Organism: Mycobacterium seoulense. Proteins placed by automatic annotation (unreviewed entries).

Sub-pathway: adenosylcobalamin from cob(II)yrinate a,c-diamide
Step 2 of 7: corrinoid adenosyltransferase (EC 2.5.1.17). Genes: MSEO_24540 (A0A7I7NZN1)
  2 cob(II)yrinate a,c diamide + reduced [electron-transfer flavoprotein] + 2 ATP = 2 adenosylcob(III)yrinate a,c-diamide + 2 triphosphate + oxidized [electron-transfer flavoprotein] + 3 H(+) [RHEA:11528]
  2 cob(II)alamin + reduced [electron-transfer flavoprotein] + 2 ATP = 2 adenosylcob(III)alamin + 2 triphosphate + oxidized [electron-transfer flavoprotein] + 3 H(+) [RHEA:28671]
Step 5 of 7: adenosylcobinamide-phosphate guanylyltransferase (EC 2.7.7.62); adenosylcobinamide kinase (EC 2.7.1.156). Genes: cobU (MSEO_18920, A0A7I7NXR6)
  adenosylcob(III)inamide phosphate + GTP + H(+) = adenosylcob(III)inamide-GDP + diphosphate [RHEA:22712]
  adenosylcob(III)inamide + ATP = adenosylcob(III)inamide phosphate + ADP + H(+) [RHEA:15769]
  adenosylcob(III)inamide + GTP = adenosylcob(III)inamide phosphate + GDP + H(+) [RHEA:15765]
Step 7 of 7: adenosylcobinamide-GDP ribazoletransferase (EC 2.7.8.26). Genes: cobS (MSEO_18940, A0A7I7NY41)
  alpha-ribazole + adenosylcob(III)inamide-GDP = adenosylcob(III)alamin + GMP + H(+) [RHEA:16049]
  alpha-ribazole 5'-phosphate + adenosylcob(III)inamide-GDP = adenosylcob(III)alamin 5'-phosphate + GMP + H(+) [RHEA:23560]

Not placed at a step:
Other members. Genes: cobQ (MSEO_04930, A0A7I7NUW7), cobD (MSEO_19350, A0A7I7NXM8), cobIJ (MSEO_17640, A0A7I7NXR8), cobM (MSEO_17680, A0A7I7NXT7), cobL (MSEO_17690, A0A7I7NYF7), cobH (MSEO_17630, A0A7I7NYI9), cobK (MSEO_17670, A0A7I7P0B7)

Pathway: adenosylcobalamin biosynthesis (cofactor biosynthesis) in Mycobacterium seoulense.
